Pathway: RNA degradation - Arcanobacterium buesumense
KEGG pathway arca03018
Organism: Arcanobacterium buesumense (Prokaryotes > Bacteria > Actinomycetota > Arcanobacterium)
Derived from the reference map by orthology, which does not show that the pathway is active here.
Class: Genetic Information Processing > Folding, sorting and degradation

Genes:
- HC352_05200: Rne/Rng family ribonuclease [K08300; EC 3.1.26.12]
- eno (HC352_07730): phosphopyruvate hydratase [K01689; EC 4.2.1.11]
- HC352_03040: polyribonucleotide nucleotidyltransferase [K00962; EC 2.7.7.8]
- HC352_03960: DEAD/DEAH box helicase [K05592; EC 5.6.2.7]
- HC352_01725: transcription termination factor Rho [K03628]
- HC352_03055: ribonuclease J [K12574; EC 3.1.-.-]
- HC352_06650: 6-phosphofructokinase [K00850; EC 2.7.1.11]
- dnaK (HC352_00805): molecular chaperone DnaK [K04043]
- groL (HC352_08040): chaperonin GroEL [K04077; EC 5.6.1.7]
- HC352_08875: CCA tRNA nucleotidyltransferase [K00974; EC 2.7.7.72, 3.1.3.-, 3.1.4.-]
